Nitrogen metabolism in Candida dubliniensis (strain CD36 / ATCC MYA-646 / CBS 7987 / NCPF 3949 / NRRL Y-17841)
Subsystem of Path2Models BMID000000140230, a genome-scale metabolic model of Candida dubliniensis (strain CD36 / ATCC MYA-646 / CBS 7987 / NCPF 3949 / NRRL Y-17841). It holds 8 reactions and 9 genes.
The model assigns no subsystems; reactions are grouped by the KEGG pathway of their KEGG reaction, so a group may be only a fragment of its pathway. Arrows are two-way because the pipeline did not curate directions.

1. L-Glutamate:ammonia ligase (ADP-forming), EC 6.3.1.2
   H(+) + L-glutamine zwitterion + ADP + phosphate <=> NH4(+) + ATP + L-glutamate  (intracellular)
   Genes: GLN1

2. L-Glutamate:NADP+ oxidoreductase (transaminating), EC 1.4.1.13
   H(+) + 2-oxoglutarate + L-glutamine zwitterion + NADPH <=> NADP(+) + 2 L-glutamate  (intracellular)
   Genes: GLT1 or GDH2 or AAT22 or GDH3

3. L-glutamate:NAD+ oxidoreductase (transaminating), EC 1.4.1.14
   H(+) + NADH(2-) + 2-oxoglutarate + L-glutamine zwitterion <=> NAD(+) + 2 L-glutamate  (intracellular)
   Genes: GLT1 or GDH2 or AAT22 or GDH3

4. L-glutamate:NAD+ oxidoreductase (deaminating), EC 1.4.1.2, 1.4.1.3, 1.4.1.4
   H2O + NAD(+) + L-glutamate <=> H(+) + NADH(2-) + NH4(+) + 2-oxoglutarate  (intracellular)
   Genes: GDH2 or GDH3 or GLT1 or AAT22

5. L-Glutamate:NADP+ oxidoreductase (deaminating), EC 1.4.1.13, 1.4.1.2, 1.4.1.3, 1.4.1.4
   H2O + NADP(+) + L-glutamate <=> H(+) + NH4(+) + 2-oxoglutarate + NADPH  (intracellular)
   Genes: GDH3 or GLT1 or GDH2 or AAT22

6. Formamide amidohydrolase, EC 3.5.1.49
   formamide + H2O <=> NH4(+) + formate  (intracellular)
   Genes: CD36_82040

7. ethylnitronate:oxygen 2-oxidoreductase (nitrite-forming), EC 1.13.12.16
   H(+) + nitrite + H2O + flavin mononucleotide + acetaldehyde <=> FMNH2 + nitroethane + dioxygen  (intracellular)
   Genes: NPD1

8. carbonate hydro-lyase (carbon-dioxide-forming), EC 1.6.5.4, 4.2.1.1
   H(+) + bicarbonate <=> CO(2) + H2O  (intracellular)
   Genes: CD36_27840 or NCE103